# Lysine biosynthesis - Sphaerotilus microaerophilus
KEGG pathway smio00300
Organism: Sphaerotilus microaerophilus (Prokaryotes > Bacteria > Betaproteobacteria > Sphaerotilus)
Projected from a reference pathway through KEGG orthologs, so not all of it need apply to this organism.
Class: Metabolism > Amino acid metabolism

[Lysine biosynthesis, succinyl-DAP pathway, aspartate => lysine (module M00016, complete in this genome)]
1) L-Aspartate => 4-Phospho-L-aspartate. ATP + L-Aspartate <=> ADP + 4-Phospho-L-aspartate (R00480, EC 2.7.2.4). Catalysed by aspartate kinase: CATMQ487_21760.
2) 4-Phospho-L-aspartate => L-Aspartate 4-semialdehyde. L-Aspartate 4-semialdehyde + Orthophosphate + NADP+ <=> 4-Phospho-L-aspartate + NADPH + H+ (R02291, EC 1.2.1.11). Catalysed by aspartate-semialdehyde dehydrogenase: asd (CATMQ487_21800).
3) L-Aspartate 4-semialdehyde => (2S,4S)-4-Hydroxy-2,3,4,5-tetrahydrodipicolinate. L-Aspartate 4-semialdehyde + Pyruvate <=> (2S,4S)-4-Hydroxy-2,3,4,5-tetrahydrodipicolinate + H2O (R10147, EC 4.3.3.7). Catalysed by 4-hydroxy-tetrahydrodipicolinate synthase: dapA (CATMQ487_23760), CATMQ487_48130.
4) (2S,4S)-4-Hydroxy-2,3,4,5-tetrahydrodipicolinate => 2,3,4,5-Tetrahydrodipicolinate. 2,3,4,5-Tetrahydrodipicolinate + NAD+ + H2O <=> (2S,4S)-4-Hydroxy-2,3,4,5-tetrahydrodipicolinate + NADH + H+ (R04198, EC 1.17.1.8). Catalysed by 4-hydroxy-tetrahydrodipicolinate reductase: dapB (CATMQ487_11540). Alternatively: 2,3,4,5-Tetrahydrodipicolinate + NADP+ + H2O <=> (2S,4S)-4-Hydroxy-2,3,4,5-tetrahydrodipicolinate + NADPH + H+ (R04199, EC 1.17.1.8). Catalysed by 4-hydroxy-tetrahydrodipicolinate reductase: dapB.
5) 2,3,4,5-Tetrahydrodipicolinate => N-Succinyl-2-L-amino-6-oxoheptanedioate. Succinyl-CoA + 2,3,4,5-Tetrahydrodipicolinate + H2O <=> CoA + N-Succinyl-2-L-amino-6-oxoheptanedioate (R04365, EC 2.3.1.117). Catalysed by 2,3,4,5-tetrahydropyridine-2,6-dicarboxylate N-succinyltransferase: dapD (CATMQ487_27880).
6) N-Succinyl-2-L-amino-6-oxoheptanedioate <=> N-Succinyl-LL-2,6-diaminoheptanedioate. N-Succinyl-LL-2,6-diaminoheptanedioate + 2-Oxoglutarate <=> N-Succinyl-2-L-amino-6-oxoheptanedioate + L-Glutamate (R04475, EC 2.6.1.17). Catalysed by acetylornithine/N-succinyldiaminopimelate aminotransferase: argD (CATMQ487_44540); N-succinyldiaminopimelate aminotransferase: CATMQ487_27890.
7) N-Succinyl-LL-2,6-diaminoheptanedioate => LL-2,6-Diaminoheptanedioate. N-Succinyl-LL-2,6-diaminoheptanedioate + H2O <=> Succinate + LL-2,6-Diaminoheptanedioate (R02734, EC 3.5.1.18). Catalysed by succinyl-diaminopimelate desuccinylase: dapE (CATMQ487_27860).
8) LL-2,6-Diaminoheptanedioate <=> meso-2,6-Diaminoheptanedioate (R02735, EC 5.1.1.7). Catalysed by diaminopimelate epimerase: dapF (CATMQ487_01210).
9) meso-2,6-Diaminoheptanedioate => L-Lysine. meso-2,6-Diaminoheptanedioate <=> L-Lysine + CO2 (R00451, EC 4.1.1.20). Catalysed by diaminopimelate decarboxylase: lysA (CATMQ487_09330).

[Further reactions]
  2-Oxoadipate <=> L-2-Aminoadipate. L-2-Aminoadipate + 2-Oxoglutarate <=> 2-Oxoadipate + L-Glutamate (R01939, EC 2.6.1.39). Catalysed by 2-aminoadipate transaminase: avtA (CATMQ487_49950).
  meso-2,6-Diaminoheptanedioate => UDP-N-acetylmuramoyl-L-alanyl-gamma-D-glutamyl-meso-2,6-diaminopimelate. ATP + UDP-N-acetylmuramoyl-L-alanyl-D-glutamate + meso-2,6-Diaminoheptanedioate <=> ADP + Orthophosphate + UDP-N-acetylmuramoyl-L-alanyl-gamma-D-glutamyl-meso-2,6-diaminopimelate (R02788, EC 6.3.2.13). Catalysed by MurE/MurF fusion protein: murE (CATMQ487_11950).
  UDP-N-acetylmuramoyl-L-alanyl-gamma-D-glutamyl-meso-2,6-diaminopimelate => UDP-N-acetylmuramoyl-L-alanyl-D-glutamyl-6-carboxy-L-lysyl-D-alanyl-D-alanine. ATP + UDP-N-acetylmuramoyl-L-alanyl-gamma-D-glutamyl-meso-2,6-diaminopimelate + D-Alanyl-D-alanine <=> ADP + Orthophosphate + UDP-N-acetylmuramoyl-L-alanyl-D-glutamyl-6-carboxy-L-lysyl-D-alanyl-D-alanine (R04617, EC 6.3.2.10). Catalysed by MurE/MurF fusion protein: murE.
  L-Homoserine <=> L-Aspartate 4-semialdehyde. L-Homoserine + NAD+ <=> L-Aspartate 4-semialdehyde + NADH + H+ (R01773, EC 1.1.1.3). Catalysed by homoserine dehydrogenase: hom (CATMQ487_24440).
  L-Homoserine <=> L-Aspartate 4-semialdehyde. L-Homoserine + NADP+ <=> L-Aspartate 4-semialdehyde + NADPH + H+ (R01775, EC 1.1.1.3). Catalysed by homoserine dehydrogenase: hom.

[Modules complete in this genome]
  Lysine biosynthesis, succinyl-DAP pathway, aspartate => lysine (M00016)
